Organism: Olea europaea
Source: MapMan bin assignment (PLAZA 5.0)

Genes assigned to this bin (2):
- Oeu019711.2
- Oeu033076.1

MapMan bin: Nucleotide metabolism > purines > GMP biosynthesis > IMP dehydrogenase (IMPDH)
Identifier: 6.1.2.2
Parent bin: Nucleotide metabolism > purines > GMP biosynthesis
